Organism: Equus asinus. Proteins placed by automatic annotation (unreviewed entries).

Sub-pathway: malonyl-CoA from acetyl-CoA
Step 1 of 1: acetyl-CoA carboxylase (EC 6.4.1.2). Genes: ACACB (A0A8C4MG45)
  hydrogencarbonate + acetyl-CoA + ATP = malonyl-CoA + ADP + phosphate + H(+) [RHEA:11308]

Pathway: malonyl-CoA biosynthesis (lipid metabolism) in Equus asinus.
